Cell wall biosynthesis in Lachnospiraceae nov ERR1203952
Subsystem of AGORA2 Lachnospiraceae nov ERR1203952, a genome-scale metabolic model of Lachnospiraceae nov ERR1203952, version 2.01. It holds 29 reactions and 19 genes.
Reactions are grouped by the subsystem they have in other AGORA2 strains.

- N-Acetyl-beta-D-mannosaminyl-1,4-N-acetyl-D- glucosaminyldiphosphoundecaprenol + 45 CDPglycerol <=> 45 CMP + 45 H+ + Prenol-45n teichoic acid in the cytoplasm. CDP-glycerol polyglycerophosphate glycerophosphotransferase, no gene assigned.
- 45 D-alanine + 45 ATP + Prenol-45n teichoic acid => 45 AMP + 45 H2O + 45 Diphosphate + Prenol-45n teichoic acid-alanine substituted in the cytoplasm. D-alanine-polyphosphoribitol ligase, no gene assigned.
- Peptidoglycan polymer (n-1 subunits) + Prenol-45n teichoic acid-alanine substituted <=> glycerol teichoic acid (n=45), linked, D-ala substituted + Undecaprenyl phosphate in the cytoplasm. Teichoic acid D-alanine substituted export, encoded by ERR1203952.contigs.RAST.CDS.1144 and ERR1203952.contigs.RAST.CDS.1143.
- UDP-N-acetyl-alpha-D-glucosamine(2-) + Undecaprenyl phosphate => UMP + Undecaprenyl diphospho N-acetyl-glucosamine in the cytoplasm. UDP-N-acetylglucosamine:undecaprenylphosphate N-acetylglucosamine -1-phosphate transferase (EC 2.7.8.33), no gene assigned.
- H2O + 30 UDP-N-acetyl-D-galactosamine(2-) + 30 UDPglucose <=> minor teichoic acid (acetylgalactosamine glucose phosphate, n=30) + 30 UDP + 30 UMP in the cytoplasm. Minor teichoic acid synthesis (n=30), no gene assigned.
- UDP-N-acetylmuramoyl-L-alanyl-gamma-D-glutamyl-L-lysyl-D-alanyl-D-alanine + Undecaprenyl phosphate => Undecaprenyl-diphospho-N-acetylmuramoyl-L-alanyl-gamma-D-glutamyl-L-lysyl-D-alanyl-D-alanine + UMP in the cytoplasm. phospho-N-acetylmuramoyl-pentapeptide-transferase (gamma-glutamate) (EC 2.7.8.13), encoded by ERR1203952.contigs.RAST.CDS.1484.
- Undecaprenyl-diphospho-N-acetylmuramoyl-L-alanyl-gamma-D-glutamyl-L-lysyl-D-alanyl-D-alanine + UDP-N-acetyl-alpha-D-glucosamine(2-) => H+ + Undecaprenyl-diphospho-N-acetylmuramoyl-(N-acetylglucosamine)-L-alanyl-gamma-D-glutamyl-L-lysyl-D-alanyl-D-alanine + UDP in the cytoplasm. UDP-N-acetylglucosamine-N-acetylmuramyl-(pentapeptide)pyrophosphoryl-undecaprenol N-acetylglucosamine transferase (EC 2.4.1.227), encoded by ERR1203952.contigs.RAST.CDS.1109.
- ATP + Ammonium + Undecaprenyl-diphospho-N-acetylmuramoyl-(N-acetylglucosamine)-L-alanyl-gamma-D-glutamyl-L-lysyl-D-alanyl-D-alanine => ADP + H+ + phosphate + Undecaprenyl-diphospho-N-acetylmuramoyl-(N-acetylglucosamine)-L-alanyl-D-isoglutaminyl-L-lysyl-D-alanyl-D-alanine in the cytoplasm. glutamine synthetase (uaaGgla) (EC 6.3.1.2), encoded by ERR1203952.contigs.RAST.CDS.3261.
- Undecaprenyl phosphate + UDP-N-acetylmuramoyl-L-alanyl-D-glutamyl-meso-2,6-diaminopimeloyl-D-alanyl-D-alanine => Undecaprenyl-diphospho-N-acetylmuramoyl-L-alanyl-D-glutamyl-meso-2,6-diaminopimeloyl-D-alanyl-D-alanine + UMP in the cytoplasm. phospho-N-acetylmuramoyl-pentapeptide-transferase (meso-2,6-diaminopimelate) (EC 2.7.8.13), encoded by ERR1203952.contigs.RAST.CDS.1484.
- UDP-N-acetyl-alpha-D-glucosamine(2-) + Undecaprenyl-diphospho-N-acetylmuramoyl-L-alanyl-D-glutamyl-meso-2,6-diaminopimeloyl-D-alanyl-D-alanine => H+ + Undecaprenyl-diphospho-N-acetylmuramoyl-(N-acetylglucosamine)-L-ala-D-glu-meso-2,6-diaminopimeloyl-D-ala-D-ala + UDP in the cytoplasm. UDP-N-acetylglucosamine-N-acetylmuramyl-(pentapeptide)pyrophosphoryl-undecaprenol N-acetylglucosamine transferase (EC 2.4.1.227), encoded by ERR1203952.contigs.RAST.CDS.1109.
- ATP + Ammonium + Undecaprenyl-diphospho-N-acetylmuramoyl-(N-acetylglucosamine)-L-ala-D-glu-meso-2,6-diaminopimeloyl-D-ala-D-ala => ADP + H+ + phosphate + Undecaprenyl-diphospho-N-acetylmuramoyl-(N-acetylglucosamine)-L-alanyl-D-glutaminyl-meso-2,6-diaminopimeloyl-D-alanyl-D-alanine in the cytoplasm. glutamine synthetase (uaagmda) (EC 6.3.1.2), encoded by ERR1203952.contigs.RAST.CDS.3261.
- Peptidoglycan polymer (n-1 subunits) + H+ + Undecaprenyl-diphospho-N-acetylmuramoyl-(N-acetylglucosamine)-L-ala-D-glu-meso-2,6-diaminopimeloyl-D-ala-D-ala => Peptidoglycan polymer (n subunits) + CO2 + Undecaprenyl diphosphate in the cytoplasm. Peptidoglycan subunit synthesis, encoded by ERR1203952.contigs.RAST.CDS.3488.
- H2O + Undecaprenyl diphosphate => H+ + phosphate + Undecaprenyl phosphate in the cytoplasm. undecaprenyl-diphosphatase (EC 3.6.1.27), encoded by ERR1203952.contigs.RAST.CDS.2208.
- Peptidoglycan polymer (n-1 subunits) + Prenol-45n teichoic acid-glucose substituted <=> glycerol teichoic acid (n=45), linked, glucose substituted + Undecaprenyl phosphate in the cytoplasm. Teichoic acid glucose substituted export, encoded by ERR1203952.contigs.RAST.CDS.1143 and ERR1203952.contigs.RAST.CDS.1144.
- Peptidoglycan polymer (n-1 subunits) + Prenol-45n teichoic acid <=> glycerol teichoic acid (n=45), linked, unsubstituted + Undecaprenyl phosphate in the cytoplasm. Teichoic acid unsubstituted export, encoded by ERR1203952.contigs.RAST.CDS.1143 and ERR1203952.contigs.RAST.CDS.1144.
- Prenol-45n teichoic acid + 45 UDPglucose <=> 45 H+ + Prenol-45n teichoic acid-glucose substituted + 45 UDP in the cytoplasm. Polyglycerol-phosphate alpha-glucosyltransferase, no gene assigned.
- Acetyl-CoA + D-Glucosamine 1-phosphate => N-Acetyl-D-glucosamine 1-phosphate + CoA + H+ in the cytoplasm. glucosamine-1-phosphate N-acetyltransferase (EC 2.3.1.157), encoded by unknown gene and ERR1203952.contigs.RAST.CDS.590.
- ATP + Ammonium + Undecaprenyl-diphospho-N-acetylmuramoyl-(N-acetylglucosamine)-L-alanyl-D-glutamyl-L-lysyl-D-alanyl-D-alanine => ADP + H+ + phosphate + Undecaprenyl-diphospho-N-acetylmuramoyl-(N-acetylglucosamine)-L-alanyl-D-glutaminyl-L-lysyl-D-alanyl-D-alanine in the cytoplasm. glutamine synthetase (uaaAgld) (EC 6.3.1.2), encoded by ERR1203952.contigs.RAST.CDS.3261.
- Glycerol 3-phosphate + fa6coa,Iso-C16:0 CoA Isohexadecanoyl-CoA <=> 1-hexadecanoyl-sn-glycerol 3-phosphate + CoA in the cytoplasm. Hexadecanoyl(palmitoyl)-glycerol-3-phosphate O-acyltransferase, encoded by ERR1203952.contigs.RAST.CDS.873 and ERR1203952.contigs.RAST.CDS.412.
- D-Glucosamine 1-phosphate <=> D-Glucosamine 6-phosphate in the cytoplasm. phosphoglucosamine mutase (EC 5.4.2.10), encoded by ERR1203952.contigs.RAST.CDS.2307 or ERR1203952.contigs.RAST.CDS.1148.
- Glycerol 3-phosphate + Stearoyl-CoA (n-C18:0CoA) => 1-octadecanoyl-sn-glycerol 3-phosphate + CoA in the cytoplasm. Stearoyl-glycerol-3-phosphate O-acyltransferase, encoded by ERR1203952.contigs.RAST.CDS.412 and ERR1203952.contigs.RAST.CDS.873.
- Glycerol 3-phosphate + Tetradecanoyl-CoA (n-C14:0CoA) <=> 1-tetradecanoyl-sn-glycerol 3-phosphate + CoA in the cytoplasm. Tetradecanoyl-CoA(myristoyl)-glycerol-3-phosphate O-acyltransferase, encoded by ERR1203952.contigs.RAST.CDS.412 and ERR1203952.contigs.RAST.CDS.873.
- dTDP-4-dehydro-6-deoxy-alpha-D-glucose(2-) => dTDP-4-dehydro-6-deoxy-L-mannose(2-) in the cytoplasm. DTDP-4-Dehydrorhamnose 3, 5-Epimerase (EC 5.1.3.13), encoded by ERR1203952.contigs.RAST.CDS.1142.
- H+ + NADPH + UDP-N-acetyl-3-O-(1-carboxyvinyl)-D-glucosamine => NADP+ + UDP-N-acetylmuramate in the cytoplasm. UDP-N-acetylenolpyruvoylglucosamine reductase (EC 1.1.1.158), encoded by ERR1203952.contigs.RAST.CDS.999 or ERR1203952.contigs.RAST.CDS.2344.
- L-alanine + ATP + UDP-N-acetylmuramate => ADP + H+ + phosphate + UDP-N-acetylmuramoyl-L-alanine in the cytoplasm. UDP-N-acetylmuramoyl-L-alanine synthetase (EC 6.3.2.8), encoded by ERR1203952.contigs.RAST.CDS.902.
- ATP + D-Glutamate + UDP-N-acetylmuramoyl-L-alanine => ADP + H+ + phosphate + UDP-N-acetylmuramoyl-L-alanyl-D-glutamate in the cytoplasm. UDP-N-acetylmuramoyl-L-alanyl-D-glutamate synthetase (EC 6.3.2.9), encoded by ERR1203952.contigs.RAST.CDS.2404.
- meso-2,6-Diaminoheptanedioate + ATP + UDP-N-acetylmuramoyl-L-alanyl-D-glutamate => ADP + H+ + phosphate + UDP-N-acetylmuramoyl-L-alanyl-D-gamma-glutamyl-meso-2,6-diaminopimelate in the cytoplasm. UDP-N-acetylmuramoyl-L-alanyl-D-glutamyl-meso-2,6-diaminopimelate synthetase (EC 6.3.2.13), encoded by ERR1203952.contigs.RAST.CDS.2423.
- D-Alanyl-D-alanine + ATP + UDP-N-acetylmuramoyl-L-alanyl-D-gamma-glutamyl-meso-2,6-diaminopimelate => ADP + H+ + phosphate + UDP-N-acetylmuramoyl-L-alanyl-D-glutamyl-meso-2,6-diaminopimeloyl-D-alanyl-D-alanine in the cytoplasm. UDP-N-acetylmuramoyl-L-alanyl-D-glutamyl-meso-2,6-diaminopimeloyl-D-alanyl-D-alanine synthetase (EC 6.3.2.15), no gene assigned.
- Farnesyl diphosphate + 8 Isopentenyl diphosphate => 8 Diphosphate + Undecaprenyl diphosphate in the cytoplasm. Undecaprenyl diphosphate synthase (EC 2.5.1.31), encoded by ERR1203952.contigs.RAST.CDS.919.